Polyprenyl Metabolism in Tsukamurella paurometabola DSM 20162
Subsystem of EMBL GEMs Tsukamurella paurometabola DSM 20162, a genome-scale metabolic model of Tsukamurella paurometabola DSM 20162. It holds 4 reactions and 1 gene.
The model file names no subsystems; reactions are grouped by the subsystem or pathway that their identifiers have in BiGG, VMH, KEGG or MetaCyc, so a group may be only a fragment of its pathway.

- Farnesyl diphosphate + 7 Isopentenyl diphosphate → 7 Diphosphate + (E,E,E,E,E,E,E,Z,Z) Decaprenyl diphosphate in the cytosol. DCPDPS, no gene assigned.
- Isopentenyl diphosphate + (E,E,E,E,E,E,E,Z,Z) Decaprenyl diphosphate → Diphosphate + Undecaprenyl diphosphate in the cytosol. UDPDPS2, encoded by WP_013127368.1.
- Farnesyl diphosphate + 7 Isopentenyl diphosphate → 7 Diphosphate + All trans Decaprenyl diphosphate in the cytosol. Decaprenyl synthase (EC 2.5.1.91), no gene assigned.
- Isopentenyl diphosphate + All trans Decaprenyl diphosphate → Diphosphate + Undecaprenyl diphosphate in the cytosol. Undecaprenyl-diphosphate synthase, encoded by WP_013127368.1.